Organism: Ligilactobacillus apodemi DSM 16634 = JCM 16172. Proteins placed by automatic annotation (unreviewed entries).

Member: glucosamine-1-phosphate N-acetyltransferase (EC 2.3.1.157); UDP-N-acetylglucosamine diphosphorylase (EC 2.7.7.23). Genes: glmU (FC32_GL000592, A0A0R1TR37)
  alpha-D-glucosamine 1-phosphate + acetyl-CoA = N-acetyl-alpha-D-glucosamine 1-phosphate + CoA + H(+) [RHEA:13725]
  N-acetyl-alpha-D-glucosamine 1-phosphate + UTP + H(+) = UDP-N-acetyl-alpha-D-glucosamine + diphosphate [RHEA:13509]

Pathway: LPS lipid A biosynthesis (bacterial outer membrane biogenesis) in Ligilactobacillus apodemi DSM 16634 = JCM 16172.
